Solute transport > channels > MIP family > Nodulin-26-like intrinsic protein (NIP)
Arabidopsis thaliana, MapMan bin assignment (PLAZA 5.0)

Identifier: 24.3.1.1
Parent bin: Solute transport > channels > MIP family

Genes assigned to this bin (9):
- NLM1 (NOD26-like major intrinsic protein 1)
- NIP5;1 (NOD26-like intrinsic protein 5;1)
- NIP4;2 (NOD26-like intrinsic protein 4;2)
- NIP3;1 (NOD26-like intrinsic protein 3;1)
- NIP7;1 (NOD26-like intrinsic protein 7;1)
- NIP2;1 (NOD26-like intrinsic protein 2;1)
- NIP6;1 (NOD26-like intrinsic protein 6;1)
- NIP1;2 (NOD26-like intrinsic protein 1;2)
- NIP4;1 (NOD26-like intrinsic protein 4;1)
